Organism: Actinomadura montaniterrae. Proteins placed by automatic annotation (unreviewed entries).

Member: enoyl-[acyl-carrier-protein] reductase (NADH) (EC 1.3.1.9). Genes: fabI (F9B16_46660, A0A6L3VGV1), fabI (F9B16_21610, A0A6L3VQT2)
  a 2,3-saturated acyl-[ACP] + NAD(+) = a (2E)-enoyl-[ACP] + NADH + H(+) [RHEA:10240]

Pathway: mycolic acid biosynthesis (lipid metabolism) in Actinomadura montaniterrae.
